Organism: Anopheles darlingi. Proteins placed by automatic annotation (unreviewed entries).

Sub-pathway: pyridoxal 5'-phosphate from pyridoxal
Step 1 of 1: pyridoxal kinase (EC 2.7.1.35). Genes: ADAC009368 (W5J4Z3)
  pyridoxal + ATP = pyridoxal 5'-phosphate + ADP + H(+) [RHEA:10224]
  pyridoxamine + ATP = pyridoxamine 5'-phosphate + ADP + H(+) [RHEA:25104]
  pyridoxine + ATP = pyridoxine 5'-phosphate + ADP + H(+) [RHEA:25108]

Not placed at a step:
Other members. Genes: ADAC007216 (W5JE08)

Pathway: pyridoxal 5'-phosphate salvage (cofactor metabolism) in Anopheles darlingi.
